Organism: Planococcus rifietoensis. Proteins placed by automatic annotation (unreviewed entries).

Sub-pathway: protein N(6)-(lipoyl)lysine from lipoate
Step 1 of 2: lipoate--protein ligase (EC 6.3.1.20). Genes: AUC31_04665 (A0A0U2J6T4)
  L-lysyl-[lipoyl-carrier protein] + (R)-lipoate + ATP = N(6)-[(R)-lipoyl]-L-lysyl-[lipoyl-carrier protein] + AMP + diphosphate + H(+) [RHEA:49288]

Pathway: protein lipoylation via exogenous pathway (protein modification) in Planococcus rifietoensis.
